Organism: Pseudidiomarina tainanensis. Proteins placed by automatic annotation (unreviewed entries).

Sub-pathway: AMP from IMP
Step 1 of 2: adenylosuccinate synthase (EC 6.3.4.4). Genes: purA (SAMN04488070_1722, A0A1I6HFM2), purA (DET45_1176, A0A317Q417)
  IMP + L-aspartate + GTP = N(6)-(1,2-dicarboxyethyl)-AMP + GDP + phosphate + 2 H(+) [RHEA:15753]
Step 2 of 2: adenylosuccinate lyase (EC 4.3.2.2). Genes: SAMN04488070_0563 (A0A1I6GEI5), DET45_102176 (A0A317QD30)
  N(6)-(1,2-dicarboxyethyl)-AMP = fumarate + AMP [RHEA:16853]
  (2S)-2-[5-amino-1-(5-phospho-beta-D-ribosyl)imidazole-4-carboxamido]succinate = 5-amino-1-(5-phospho-beta-D-ribosyl)imidazole-4-carboxamide + fumarate [RHEA:23920]

Pathway: AMP biosynthesis via de novo pathway (purine metabolism) in Pseudidiomarina tainanensis.
